IMP biosynthesis via salvage pathway in Nesterenkonia xinjiangensis

Class: Purine metabolism. Proteins placed by automatic annotation (unreviewed entries).

Sub-pathway: IMP from hypoxanthine
Step 1 of 1: hypoxanthine phosphoribosyltransferase (EC 2.4.2.8). Genes: HNR09_001582 (A0A7Z0K901)
  GMP + diphosphate = guanine + 5-phospho-alpha-D-ribose 1-diphosphate [RHEA:25424]
  IMP + diphosphate = hypoxanthine + 5-phospho-alpha-D-ribose 1-diphosphate [RHEA:17973]
